MapMan bin: RNA processing > pre-mRNA splicing > U2-type-intron-specific major spliceosome > U1 small nuclear ribonucleoprotein particle (snRNP) > protein factor (U1-70K)
Species: Brassica oleracea
Database: MapMan bin assignment (PLAZA 5.0)
Identifier: 16.2.1.1.1
Parent bin: RNA processing > pre-mRNA splicing > U2-type-intron-specific major spliceosome > U1 small nuclear ribonucleoprotein particle (snRNP)

Genes assigned to this bin (2):
- BolC7t43037H
- BolC9t54053H
